Pyrimidine degradation in Tomitella fengzijianii HY188

Genome GCF_007559025.1 (Actinomycetota); 6 of 7 orthologous groups present.

- SsuD, Pyrimidine monooxygenase RutA (COG2141; EC 1.14.99.46): FO059_RS00105 (WP_143905318.1, 347 aa), FO059_RS00620 (WP_143905490.1, 335 aa), FO059_RS00810 (WP_143905557.1, 303 aa), FO059_RS01910 (WP_143905890.1, 309 aa), FO059_RS04970 (WP_143906873.1, 344 aa), FO059_RS08515 (WP_143907961.1, 331 aa), FO059_RS08570 (WP_143907979.1, 340 aa), FO059_RS09425 (WP_143908265.1, 336 aa), FO059_RS15005 (WP_143909794.1, 346 aa), FO059_RS15025 (WP_143909798.1, 338 aa), FO059_RS15035 (WP_143909800.1, 290 aa), FO059_RS15845 (WP_143909929.1, 291 aa), FO059_RS16355 (WP_143910011.1, 289 aa), FO059_RS16535 (WP_143910038.1, 299 aa), FO059_RS17155 (WP_143910149.1, 371 aa), FO059_RS17580 (WP_143910226.1, 301 aa), FO059_RS17710 (WP_143910248.1, 311 aa), FO059_RS17765 (WP_143910257.1, 269 aa)
- PncA, Ureidoacrylate amidohydrolase (COG1335; EC 3.5.1.110): FO059_RS13395 (WP_143909488.1, 218 aa)
- RidA, Enamine deaminase RidA (COG0251; EC 3.5.99.10): FO059_RS00310 (WP_143905387.1, 149 aa), FO059_RS01135 (WP_143905649.1, 131 aa), FO059_RS01405 (WP_143905736.1, 126 aa), FO059_RS02640 (WP_143906124.1, 155 aa), FO059_RS06475 (WP_143907333.1, 126 aa), FO059_RS10740 (WP_143908679.1, 132 aa)
- NfnB, Malonic semialdehyde reductase (COG0778; EC 1.1.1.298): FO059_RS00115 (WP_143905320.1, 208 aa), FO059_RS00185 (WP_143905341.1, 212 aa), FO059_RS00855 (WP_143910304.1, 232 aa), FO059_RS02545 (WP_233267023.1, 215 aa), FO059_RS17305 (WP_143910174.1, 206 aa), FO059_RS18105 (WP_143910913.1, 232 aa), FO059_RS18650 (WP_233266907.1, 452 aa)
- YdfG, 3-hydroxy acid dehydrogenase (COG4221; 1.1.1.298;EC 1.1.1.381): FO059_RS01415 (WP_143905740.1, 273 aa), FO059_RS07800 (WP_143907761.1, 285 aa), FO059_RS14320 (WP_143909673.1, 280 aa), FO059_RS16595 (WP_143910047.1, 264 aa), FO059_RS17790 (WP_143910262.1, 231 aa)
- RutF, NADH-flavin reductase (COG1853; EC 1.5.1.42): FO059_RS08460 (WP_233266784.1, 167 aa), FO059_RS14000 (WP_143909628.1, 189 aa), FO059_RS16340 (WP_233266668.1, 171 aa), FO059_RS17785 (WP_143910261.1, 181 aa)
Not found in this genome: UraA (COG2233)
